Pathway: Starch and sucrose metabolism - Apium graveolens (celery)
KEGG pathway agrv00500
Organism: Apium graveolens (celery) (Eukaryotes > Plants > Eudicots > Parsley family)
Derived from the reference map by orthology, which does not show that the pathway is active here.
Only part of this genome's gene assignments is listed here.
Class: Metabolism > Carbohydrate metabolism

## Glycogen biosynthesis, glucose-1P => glycogen/starch (module M00854, complete in this genome)
(1) D-Glucose 1-phosphate => UDP-glucose. Reaction R00289.
(2) UDP-glucose => Amylose. UDP-glucose + Amylose <=> UDP + Amylose (R00292, EC 2.4.1.242). Catalysed by granule-bound starch synthase: 141666470.
(3) From the substrate of step 1: D-Glucose 1-phosphate => ADP-glucose. ATP + D-Glucose 1-phosphate <=> Diphosphate + ADP-glucose (R00948, EC 2.7.7.27). Catalysed by glucose-1-phosphate adenylyltransferase: 141707854.
(4) ADP-glucose => Amylose. ADP-glucose + Amylose <=> ADP + Amylose (R02421, EC 2.4.1.242). Catalysed by granule-bound starch synthase: 141666470.
(5) Amylose => Starch. Reaction R02110.

## Further reactions
Starch => D-Glucose 1-phosphate. Starch + Orthophosphate <=> Amylose + D-Glucose 1-phosphate (R02111, EC 2.4.1.1). Catalysed by glycogen phosphorylase: 141666466.
D-Glucose => D-Glucose 6-phosphate. ATP + D-Glucose <=> ADP + D-Glucose 6-phosphate (R00299, EC 2.7.1.1). Catalysed by hexokinase: 141698437, 141723905.
alpha,alpha-Trehalose => D-Glucose. alpha,alpha-Trehalose + H2O <=> 2 D-Glucose (R00010, EC 3.2.1.28). Catalysed by alpha,alpha-trehalase: 141659779.
UDP-glucose + D-Glucose 6-phosphate => alpha,alpha'-Trehalose 6-phosphate. UDP-glucose + alpha-D-Glucose 6-phosphate <=> UDP + alpha,alpha'-Trehalose 6-phosphate (R02737, EC 2.4.1.15). Catalysed by trehalose 6-phosphate synthase/phosphatase: 141665349, 141678974.
alpha,alpha'-Trehalose 6-phosphate => alpha,alpha-Trehalose. alpha,alpha'-Trehalose 6-phosphate + H2O <=> alpha,alpha-Trehalose + Orthophosphate (R02778, EC 3.1.3.12). Catalysed by trehalose 6-phosphate phosphatase: 141671452, 141689118, 141717314; trehalose 6-phosphate synthase/phosphatase: 141665349, 141678974.
Cellobiose => D-Glucose. Cellobiose + H2O <=> 2 D-Glucose (R00306, EC 3.2.1.21). Catalysed by beta-glucosidase: 141659405, 141659478, 141673493, 141708625; beta-glucosidase: 141700086.
Cellulose => Cellodextrin. Cellulose + H2O <=> Cellulose + Cellodextrin (R11307, EC 3.2.1.4). Catalysed by endoglucanase: 141659675, 141678903, 141682977, 141695653, 141698591, 141702813, 141703342.
Cellodextrin => Cellobiose + D-Glucose. Cellodextrin + (n-2) H2O <=> (n-2) D-Glucose + Cellobiose (R02887, EC 3.2.1.21). Catalysed by beta-glucosidase: 141659405, 141659478, 141673493, 141708625; beta-glucosidase: 141700086.
Cellodextrin <=> Cellobiose (R11308, EC 3.2.1.4). Catalysed by endoglucanase: 141659675, 141678903, 141682977, 141695653, 141698591, 141702813, 141703342.
ADP-glucose => D-Glucose 1-phosphate. ADP-glucose + H2O <=> AMP + D-Glucose 1-phosphate (R00951, EC 3.6.1.21). Catalysed by ADP-sugar diphosphatase: 141667743.
Starch <=> Dextrin + Maltose (R02112, EC 3.2.1.1, 3.2.1.2). Catalysed by alpha-amylase: 141677405; beta-amylase: 141659373, 141666781.
Maltose => D-Glucose. Maltose + H2O <=> 2 D-Glucose (R00028, EC 3.2.1.20). Catalysed by alpha-glucosidase: 141671090.
Maltodextrin => Maltose. Maltodextrin + H2O <=> Maltose (R11262, EC 3.2.1.1, 3.2.1.2). Catalysed by alpha-amylase: 141677405; beta-amylase: 141659373, 141666781.
UDP-glucose => D-Glucose 1-phosphate. UDP-glucose + H2O <=> UMP + D-Glucose 1-phosphate (R00287, EC 3.6.1.9). Catalysed by ectonucleotide pyrophosphatase/phosphodiesterase family member 1/3: 141678200, 141692938.
UDP-glucose => Sucrose 6'-phosphate. UDP-glucose + D-Fructose 6-phosphate <=> UDP + Sucrose 6'-phosphate (R00766, EC 2.4.1.14). Catalysed by sucrose-phosphate synthase: 141712627, 141720671, 141725040.
Sucrose => D-Glucose + D-Fructose. Sucrose + H2O <=> D-Fructose + D-Glucose (R00801, EC 3.2.1.20, 3.2.1.26). Catalysed by alpha-glucosidase: 141671090; beta-fructofuranosidase: 141667238.
D-Fructose => D-Fructose 6-phosphate. ATP + D-Fructose <=> ADP + D-Fructose 6-phosphate (R00760, EC 2.7.1.1, 2.7.1.4). Catalysed by hexokinase: 141698437, 141723905; fructokinase: 141677417.
D-Fructose + UDP-glucose => Sucrose. UDP-glucose + D-Fructose <=> UDP + Sucrose (R00806, EC 2.4.1.13). Catalysed by sucrose synthase: 141678001, 141684070, 141724499, 141724500.
Sucrose 6-phosphate => D-Fructose + D-Glucose 6-phosphate. Sucrose 6-phosphate + H2O <=> D-Fructose + D-Glucose 6-phosphate (R03921, EC 3.2.1.26). Catalysed by beta-fructofuranosidase: 141667238.
1,3-beta-D-Glucan => D-Glucose. 1,3-beta-D-Glucan + H2O <=> D-Glucose + 1,3-beta-D-Glucan (R00308, EC 3.2.1.39). Catalysed by glucan endo-1,3-beta-glucosidase 4: 141686610.
beta-D-Glucoside => D-Glucose. beta-D-Glucoside + H2O <=> D-Glucose + ROH (R03527, EC 3.2.1.21). Catalysed by beta-glucosidase: 141659405, 141659478, 141673493, 141708625; beta-glucosidase: 141700086.

## Modules complete in this genome
Glycogen biosynthesis, glucose-1P => glycogen/starch (M00854)
